# Teichoic acid biosynthesis - Buttiauxella selenatireducens
KEGG pathway bsel00552
Organism: Buttiauxella selenatireducens (Prokaryotes > Bacteria > Enterobacteria > Buttiauxella)
Derived from the reference map by orthology, which does not show that the pathway is active here.
Only part of this genome's gene assignments is listed here.
Class: Metabolism > Glycan biosynthesis and metabolism

[Reactions]
  di-trans,poly-cis-Undecaprenyl diphosphate => di-trans,poly-cis-Undecaprenyl phosphate. di-trans,poly-cis-Undecaprenyl diphosphate + H2O <=> di-trans,poly-cis-Undecaprenyl phosphate + Orthophosphate (R05627, EC 3.6.1.27). Catalysed by undecaprenyl-diphosphatase: bacA (RHD99_20505); undecaprenyl-diphosphatase: ybjG (RHD99_07625).
  D-Alanine + (DAG)1 (Glc)2 (GlcNAc)1 (Gro)2 (*)1 (P)2 => (Ala)1 (DAG)1 (Glc)2 (GlcNAc)1 (Gro)2 (*)1 (P)2. ATP + D-Alanine + G13185 <=> AMP + Diphosphate + G13186 (R12812, EC 6.1.1.13). Catalysed by D-alanine--poly(phosphoribitol) ligase subunit 2: RHD99_09800.
  D-Alanine + (DAG)1 (Gal)2 (Glc)1 (Gro)2 (*)1 (P)2 => (Ala)1 (DAG)1 (Gal)2 (Glc)1 (Gro)2 (*)1 (P)2. ATP + D-Alanine + G13192 <=> AMP + Diphosphate + G13193 (R12904, EC 6.1.1.13). Catalysed by D-alanine--poly(phosphoribitol) ligase subunit 2: RHD99_09800.
  UDP-N-acetyl-D-glucosamine + di-trans,poly-cis-Undecaprenyl phosphate => N-Acetyl-alpha-D-glucosaminyl-diphospho-ditrans,octacis-undecaprenol. UDP-N-acetyl-D-glucosamine + di-trans,poly-cis-Undecaprenyl phosphate <=> N-Acetyl-alpha-D-glucosaminyl-diphospho-ditrans,octacis-undecaprenol + UMP (R12859, EC 2.7.8.33). Catalysed by UDP-GlcNAc:undecaprenyl-phosphate/decaprenyl-phosphate GlcNAc-1-phosphate transferase: wecA (RHD99_00875), wecA (RHD99_22995).
  D-Alanine + alpha-Glycosylated WTA => (Ala)1 (Glc)1 (GlcNAc)1 (Gro)2 (ManNAc)1 (*)1 (P)2 (PP-Und)1. ATP + D-Alanine + alpha-Glycosylated WTA <=> AMP + Diphosphate + G13180 (R12863, EC 6.1.1.13). Catalysed by D-alanine--poly(phosphoribitol) ligase subunit 2: RHD99_09800.
  D-Alanine + beta-Glycosylated WTA => (Ala)1 (Glc)1 (GlcNAc)1 (Gro)1 (ManNAc)1 (Rib-ol)2 (*)1 (P)3 (PP-Und)1. ATP + D-Alanine + beta-Glycosylated WTA <=> AMP + Diphosphate + G13171 (R12867, EC 6.1.1.13). Catalysed by D-alanine--poly(phosphoribitol) ligase subunit 2: RHD99_09800.
  CDP-glycerol + 4-O-[(2R)-1-Glycerophospho]-N-acetyl-beta-D-mannosaminyl-(1->4)-N-acetyl-alpha-D-glucosaminyl-diphospho-ditrans,octacis-undecaprenol => (GlcNAc)1 (Gro)2 (ManNAc)1 (P)2 (PP-Und)1. CDP-glycerol + 4-O-[(2R)-1-Glycerophospho]-N-acetyl-beta-D-mannosaminyl-(1->4)-N-acetyl-alpha-D-glucosaminyl-diphospho-ditrans,octacis-undecaprenol <=> CMP + G13172 (R12868, EC 2.7.8.45). Catalysed by teichoic acid glycerol-phosphate transferase: RHD99_00905.
  D-Alanine + alpha-O-GlcNAcylated WTA => (Ala)1 (GlcNAc)2 (Gro)2 (ManNAc)1 (Rib-ol)1 (*)1 (P)3 (PP-Und)1. ATP + D-Alanine + alpha-O-GlcNAcylated WTA <=> AMP + Diphosphate + G13175 (R12871, EC 6.1.1.13). Catalysed by D-alanine--poly(phosphoribitol) ligase subunit 2: RHD99_09800.
  D-Alanine + beta-O-GlcNAcylated WTA => (Ala)1 (GlcNAc)2 (Gro)2 (ManNAc)1 (Rib-ol)1 (*)1 (P)3 (PP-Und)1. ATP + D-Alanine + beta-O-GlcNAcylated WTA <=> AMP + Diphosphate + G13177 (R12873, EC 6.1.1.13). Catalysed by D-alanine--poly(phosphoribitol) ligase subunit 2: RHD99_09800.
  D-Alanine + (GlcNAc)2 (Gro)2 (ManNAc)1 (Rib-ol)1 (*)1 (P)3 (PP-Und)1 => (Ala)1 (GlcNAc)2 (Gro)2 (ManNAc)1 (Rib-ol)1 (*)1 (P)3 (PP-Und)1. ATP + D-Alanine + G13178 <=> AMP + Diphosphate + G13179 (R12875, EC 6.1.1.13). Catalysed by D-alanine--poly(phosphoribitol) ligase subunit 2: RHD99_09800.
